Organism: Vaccinium macrocarpon
Source: MapMan bin assignment (PLAZA 5.0)

Genes assigned to this bin (1):
- vmacro05412

MapMan bin: RNA processing > organelle machinery > post-transcriptional gene expression regulation > plastidial mRNA processing factor (DG1)
Identifier: 16.11.5.11
Parent bin: RNA processing > organelle machinery > post-transcriptional gene expression regulation
